2819369.3 (emmamglass/ProbioticsAndWomensHealth): Nicotinate and nicotinamide metabolism
Organism: Capnocytophaga bilenii
15 reactions and 17 genes.
The model file names no subsystems; reactions are grouped by the subsystem or pathway that their identifiers have in BiGG, VMH, KEGG or MetaCyc, so a group may be only a fragment of its pathway.
Gene identifiers with a prefix, such as pfe:PSF113_4424, appear to be sequence matches in KEGG and can belong to other species.

- H2O + NAD -> AMP + 2 H+ + Nicotinamide ribonucleotide in the cytosol. NAD diphosphatase (EC 3.6.1.22, 3.6.1.9), encoded by pfe:PSF113_4424 or csto:CGC58_10520.
- Nicotinamide ribonucleotide + H2O <-> N-Ribosylnicotinamide + Phosphate in the cytosol. Nicotinamide ribonucleotide phosphohydrolase (EC 3.1.3.5), encoded by ibu:IB211_02953c or ori:Q785_02475 or mdv:C5Q96_06450 or clk:CGC53_00895 or capn:CBG49_07465.
- ATP + N-Ribosylnicotinamide <-> ADP + H+ + Nicotinamide ribonucleotide in the cytosol. ATP:N-ribosylnicotinamide 5'-phosphotransferase (EC 2.7.1.22), encoded by fbe:FF125_20675.
- ATP + Nicotinamide ribonucleotide <-> NAD + PPi in the cytosol. Atp:Nicotinamide-Nucleotide Adenylyltransferase, Nucleus (EC 2.7.7.1, 2.7.7.18), encoded by col:AM608_03350 or fbe:FF125_20675 or vbc:C5Q97_19795.
- Phosphate + N-Ribosylnicotinamide <-> H+ + Nicotinamide + Ribose 1-phosphate in the cytosol. N-Ribosylnicotinamide:orthophosphate ribosyltransferase (EC 2.4.2.1), encoded by capf:FOC45_06260.
- Nicotinamide + H2O <-> Niacin + NH3 in the cytosol. Nicotinamidase (EC 3.5.1.19, 3.5.1.4), encoded by coc:Coch_2050.
- PPi + Nicotinate ribonucleotide <-> PRPP + Niacin in the cytosol. Nicotinate Phosphoribosyltransferase (EC 2.4.2.11), encoded by capn:CBG49_13975.
- Nicotinate D-ribonucleoside + Phosphate <-> H+ + Niacin + Ribose 1-phosphate in the cytosol. Nicotinate D-ribonucleoside:orthophosphate ribosyltransferase (EC 2.4.2.1), encoded by capf:FOC45_06260.
- Iminoaspartate + Glycerone-phosphate -> Quinolinate + 2 H2O + Phosphate + H+ in the cytosol. Quinolinate Synthase (EC 2.5.1.72), encoded by saga:M5M_19155.
- 4-(6-Hydroxypyridin-3-yl)-4-oxobutanoate + H2O <-> 4-Oxobutanoate + 2,5-Dihydroxypyridine in the cytosol. 6-hydroxy-3-succinoylpyridine hydrolase (EC 3.7.1.-), encoded by ppt:PPS_0380.
- ATP + NAD <-> NADP + ADP + H+ in the cytosol. Rxnbwi-19.X (EC 2.7.1.23), encoded by clk:CGC53_06055.
- Nicotinate ribonucleotide + H2O -> Nicotinate D-ribonucleoside + Phosphate in the cytosol. Nicotinate D-ribonucleotide phosphohydrolase (EC 3.1.3.5), encoded by ibu:IB211_02953c or ori:Q785_02475 or mdv:C5Q96_06450 or clk:CGC53_00895 or capn:CBG49_07465.
- Deamido-NAD + ATP + NH3 -> NAD + PPi + AMP + 2 H+ in the cytosol. Nad(+) Synthetase (EC 6.3.1.5, 6.3.5.1), encoded by capn:CBG49_01825.
- ATP + Nicotinate ribonucleotide -> PPi + Deamido-NAD in the cytosol. Atp:Nicotinamide-Nucleotide Adenylyltransferase, Nucleus (EC 2.7.7.1, 2.7.7.18), encoded by col:AM608_03350 or fbe:FF125_20675 or vbc:C5Q97_19795.
- H2O + Deamido-NAD <-> AMP + 2 H+ + Nicotinate ribonucleotide in the cytosol. Deamino-NAD+ nucleotidohydrolase (EC 3.6.1.22, 3.6.1.9), encoded by pfe:PSF113_4424 or csto:CGC58_10520.